Organism: Kosakonia oryziphila. Proteins placed by automatic annotation (unreviewed entries).

Member: tRNA (guanine(46)-N(7))-methyltransferase (EC 2.1.1.33). Genes: trmB (GA0061070_103636, A0A1C4FH42)
  guanosine(46) in tRNA + S-adenosyl-L-methionine = N(7)-methylguanosine(46) in tRNA + S-adenosyl-L-homocysteine [RHEA:42708]

Pathway: N(7)-methylguanine-tRNA biosynthesis (trna modification) in Kosakonia oryziphila.
